Clusters of the STRING functional association network
Organism: Malus domestica

Mixed, incl. Structural constituent of cell wall, and phosphatidylinositol-4-phosphate phosphatase activity: DVH24_012893, DVH24_036177, DVH24_010919, DVH24_014821, DVH24_017942
Mixed, incl. Peptide hormone binding, and Disease resistance protein, RPW8-like: DVH24_007098, DVH24_016772, DVH24_009414, DVH24_030461, DVH24_030494
Mixed, incl. Receptor-like protein RLP12/44/30/35, and Leucine Rich Repeat: DVH24_013278, DVH24_012150, DVH24_016368, DVH24_029117, DVH24_016395, DVH24_030108, DVH24_040432, DVH24_036631, DVH24_003364, DVH24_026948, DVH24_002405, DVH24_026943, DVH24_026952, DVH24_017452, DVH24_021993, DVH24_017358, DVH24_028745, DVH24_017394, DVH24_028744, DVH24_034274, DVH24_021994, DVH24_034762, DVH24_000591, DVH24_006801, DVH24_032478, DVH24_020929, DVH24_013975, DVH24_021066, DVH24_033158, DVH24_033157, DVH24_014269, DVH24_024308, DVH24_010493, DVH24_011143, DVH24_011403, DVH24_010936, DVH24_014818, DVH24_014809, DVH24_021685, DVH24_014800, DVH24_021626, DVH24_014816, DVH24_014804, DVH24_038153, DVH24_006277, DVH24_002703, DVH24_003021, DVH24_006535, DVH24_003955, DVH24_003964, DVH24_017676, DVH24_023350, DVH24_022960, DVH24_025819, DVH24_022815, DVH24_022578
Mixed, incl. Receptor-like protein RLP12/44/30/35, and Leucine Rich Repeat: DVH24_013278, DVH24_012150, DVH24_029117, DVH24_016395, DVH24_030108, DVH24_040432, DVH24_036631, DVH24_003364, DVH24_026948, DVH24_002405, DVH24_026943, DVH24_026952, DVH24_017452, DVH24_021993, DVH24_017358, DVH24_028745, DVH24_017394, DVH24_028744, DVH24_034274, DVH24_021994, DVH24_034762, DVH24_006801, DVH24_020929, DVH24_013975, DVH24_021066, DVH24_033158, DVH24_033157, DVH24_024308, DVH24_010493, DVH24_011143, DVH24_010936, DVH24_014818, DVH24_014809, DVH24_014800, DVH24_021626, DVH24_014816, DVH24_014804, DVH24_038153, DVH24_006277, DVH24_002703, DVH24_006535, DVH24_003955, DVH24_003964, DVH24_023350, DVH24_022960, DVH24_025819, DVH24_022815
Mixed, incl. Receptor-like protein RLP12/44/30/35, and Leucine Rich Repeat: DVH24_013278, DVH24_012150, DVH24_029117, DVH24_016395, DVH24_030108, DVH24_040432, DVH24_036631, DVH24_003364, DVH24_026948, DVH24_002405, DVH24_026943, DVH24_026952, DVH24_017358, DVH24_028745, DVH24_017394, DVH24_028744, DVH24_021994, DVH24_034762, DVH24_006801, DVH24_020929, DVH24_013975, DVH24_021066, DVH24_033158, DVH24_033157, DVH24_024308, DVH24_010493, DVH24_011143, DVH24_010936, DVH24_014818, DVH24_014800, DVH24_014816, DVH24_014804, DVH24_038153, DVH24_006277, DVH24_002703, DVH24_003955, DVH24_003964, DVH24_023350, DVH24_022960, DVH24_025819, DVH24_022815
Mixed, incl. Receptor-like protein RLP12/44/30/35, and Leucine Rich Repeat: DVH24_013278, DVH24_012150, DVH24_029117, DVH24_016395, DVH24_030108, DVH24_040432, DVH24_036631, DVH24_026948, DVH24_002405, DVH24_026943, DVH24_017358, DVH24_028745, DVH24_021994, DVH24_006801, DVH24_020929, DVH24_013975, DVH24_021066, DVH24_033158, DVH24_024308, DVH24_010493, DVH24_010936, DVH24_014818, DVH24_014800, DVH24_014816, DVH24_038153, DVH24_006277, DVH24_003955, DVH24_003964, DVH24_023350, DVH24_022960, DVH24_025819, DVH24_022815
Mostly uncharacterized, incl. Receptor-like protein RLP12/44/30/35, and pH reduction: DVH24_013278, DVH24_012150, DVH24_029117, DVH24_016395, DVH24_030108, DVH24_036631, DVH24_026948, DVH24_002405, DVH24_026943, DVH24_017358, DVH24_021994, DVH24_006801, DVH24_020929, DVH24_013975, DVH24_033158, DVH24_010493, DVH24_010936, DVH24_014818, DVH24_014800, DVH24_038153, DVH24_006277, DVH24_003955, DVH24_003964, DVH24_023350, DVH24_025819
Spliceosomal snRNP complex: DVH24_030663, DVH24_013326, DVH24_018944, DVH24_016251, DVH24_028939, DVH24_025224, DVH24_030167, DVH24_029905, DVH24_019207, LSM8, DVH24_030166, DVH24_019375, DVH24_019662, DVH24_039646, DVH24_002202, DVH24_002133, DVH24_004720, DVH24_004933, DVH24_034911, DVH24_003366, DVH24_036168, DVH24_036733, DVH24_027185, DVH24_027116, DVH24_009527, DVH24_009446, LSM3, DVH24_017185, DVH24_021807, LSM5, DVH24_000600, DVH24_020030, DVH24_024074, DVH24_024049, DVH24_024894, DVH24_014009, DVH24_016169, DVH24_024908, LSM8-2, DVH24_035925, DVH24_010724, DVH24_011552, DVH24_000684, DVH24_001425, DVH24_015329, LSM3-2, LSM4, DVH24_002664, DVH24_014774, DVH24_004138, DVH24_038395, DVH24_002641, DVH24_002740, DVH24_006696, DVH24_017579, DVH24_023164, DVH24_023180, DVH24_026438, DVH24_026189, DVH24_033881
Mostly uncharacterized, incl. Receptor-like protein RLP12/44/30/35, and pH reduction: DVH24_013278, DVH24_012150, DVH24_030108, DVH24_026948, DVH24_002405, DVH24_021994, DVH24_006801, DVH24_020929, DVH24_013975, DVH24_033158, DVH24_010493, DVH24_010936, DVH24_014818, DVH24_014800, DVH24_038153, DVH24_006277, DVH24_003964, DVH24_023350, DVH24_025819
Mixed, incl. Receptor-like protein RLP12/44/30/35, and pH reduction: DVH24_012150, DVH24_030108, DVH24_026948, DVH24_002405, DVH24_021994, DVH24_020929, DVH24_033158, DVH24_010936, DVH24_014818, DVH24_014800, DVH24_038153, DVH24_006277, DVH24_003964, DVH24_025819
Mixed, incl. pH reduction, and Receptor-like protein RLP12/44/30/35: DVH24_012150, DVH24_030108, DVH24_026948, DVH24_002405, DVH24_020929
Mixed, incl. Receptor-like protein RLP12/44/30/35, and Leucine Rich repeat: DVH24_033158, DVH24_014800, DVH24_038153, DVH24_006277, DVH24_025819
Mixed, incl. Malectin domain, and Leucine Rich Repeat: DVH24_016395, DVH24_036631, DVH24_026943, DVH24_017358, DVH24_003955
U2 snRNP, and Matrin/U1-C, C2H2-type zinc finger: DVH24_018944, DVH24_025224, DVH24_029905, DVH24_019207, DVH24_019375, DVH24_039646, DVH24_002202, DVH24_002133, DVH24_004720, DVH24_034911, DVH24_003366, DVH24_027185, DVH24_027116, DVH24_009527, DVH24_017185, DVH24_000600, DVH24_020030, DVH24_024074, DVH24_014009, DVH24_024908, DVH24_035925, DVH24_011552, DVH24_000684, DVH24_001425, DVH24_015329, DVH24_004138, DVH24_038395, DVH24_002641, DVH24_002740, DVH24_026438, DVH24_033881
Receptor-like protein RLP12/44/30/35, and Detection of hormone stimulus: DVH24_028744, DVH24_033157, DVH24_011143, DVH24_014804, DVH24_002703
Mixed, incl. U4 snRNP, and Small nuclear ribonucleoprotein Sm D2: DVH24_025224, DVH24_029905, DVH24_019207, DVH24_019375, DVH24_039646, DVH24_002202, DVH24_004720, DVH24_034911, DVH24_003366, DVH24_027116, DVH24_017185, DVH24_014009, DVH24_015329, DVH24_002641, DVH24_026438
U4 snRNP, and Small nuclear ribonucleoprotein Sm D2: DVH24_025224, DVH24_029905, DVH24_019207, DVH24_039646, DVH24_027116, DVH24_002641
Mixed, incl. Receptor-like protein RLP12/44/30/35, and Leucine rich repeat: DVH24_016368, DVH24_032478, DVH24_014269, DVH24_011403, DVH24_021685, DVH24_003021
Mixed, incl. Leucine Rich repeat, and Leucine-rich repeats, typical (most populated) subfamily: DVH24_004509, DVH24_026947, DVH24_014403, DVH24_011374, DVH24_014779, DVH24_021684, DVH24_026841, DVH24_014594, DVH24_014651, DVH24_022796
Receptor-like protein 23-like, and Malectin domain: DVH24_026947, DVH24_014403, DVH24_014779, DVH24_026841, DVH24_014594
Leucine-rich repeats, typical (most populated) subfamily, and Leucine rich repeat: DVH24_004509, DVH24_011374, DVH24_021684, DVH24_014651, DVH24_022796
Mixed, incl. Receptor-like protein 23-like, and Malectin domain: DVH24_028038, DVH24_012208, DVH24_016369, DVH24_041035, DVH24_026957, DVH24_026958, DVH24_042027, DVH24_042021, DVH24_017357, DVH24_021947, DVH24_032472, DVH24_024843, DVH24_024309, DVH24_011095, DVH24_010548, DVH24_014808, DVH24_014819, DVH24_006533, DVH24_006391, DVH24_014625, DVH24_005298
Mixed, incl. Leucine Rich repeat, and Structural constituent of cell wall: DVH24_028038, DVH24_012208, DVH24_016369, DVH24_026957, DVH24_026958, DVH24_042027, DVH24_042021, DVH24_017357, DVH24_024843, DVH24_024309, DVH24_014819, DVH24_006533, DVH24_006391
Structural constituent of cell wall, and Receptor-like protein 23-like: DVH24_028038, DVH24_012208, DVH24_024309, DVH24_014819, DVH24_006533
Mixed, incl. Detection of hormone stimulus, and Receptor-like protein 23-like: DVH24_032472, DVH24_011095, DVH24_010548, DVH24_014625, DVH24_005298
Response to insect, and Leucine Rich repeats (2 copies): DVH24_036192, DVH24_017353, DVH24_034349, DVH24_011401, DVH24_022810
PXA domain, and Heparin binding: DVH24_042231, DVH24_000197, DVH24_003963, DVH24_003984, DVH24_026561
Mixed, incl. Methyltransferase domain, and Protein OCTOPUS-like: DVH24_012140, DVH24_039774, DVH24_022198, DVH24_024612, DVH24_014087, DVH24_022700
2,3-cyclic-nucleotide 3-phosphodiesterase, and Virus X resistance protein-like, coiled-coil domain: DVH24_019370, DVH24_017398, DVH24_008601, DVH24_035679, DVH24_038367
Mixed, incl. Leucine Rich Repeat, and NB-ARC domain: DVH24_037304, DVH24_019051, DVH24_018968, DVH24_003277, DVH24_035403, DVH24_020602, DVH24_020600, DVH24_013575, DVH24_016017, DVH24_020964, DVH24_015853, DVH24_013579, DVH24_030589, DVH24_010399, DVH24_030591, DVH24_000953, DVH24_018380, DVH24_006292, DVH24_026347, DVH24_018255
Mixed, incl. Leucine Rich Repeat, and Apoptotic protease-activating factors, helical domain: DVH24_037304, DVH24_018968, DVH24_035403, DVH24_020602, DVH24_020600, DVH24_013575, DVH24_016017, DVH24_020964, DVH24_013579, DVH24_030589, DVH24_000953, DVH24_006292
Leucine Rich Repeat, and NB-ARC domain: DVH24_020600, DVH24_020964, DVH24_013579, DVH24_030589, DVH24_000953
Mixed, incl. Leucine Rich Repeat, and Arabidopsis broad-spectrum mildew resistance protein RPW8: DVH24_003277, DVH24_015853, DVH24_030591, DVH24_018380, DVH24_026347, DVH24_018255
Mixed, incl. SF3A2 domain, and Domain of unknown function DUF382: DVH24_019375, DVH24_004720, DVH24_003366, DVH24_017185, DVH24_014009
Mixed, incl. Structural constituent of cell wall, and Rapid ALkalinization Factor: DVH24_031048, DVH24_015621, DVH24_002255, DVH24_017241, DVH24_017240, DVH24_016895, DVH24_017395, DVH24_017396, DVH24_017446, DVH24_042421, DVH24_042228, DVH24_042423, DVH24_035195, DVH24_008025, DVH24_035698, DVH24_021409, DVH24_021569, DVH24_011367, DVH24_000667, DVH24_001067
Mixed, incl. Structural constituent of cell wall, and Peroxin 13: DVH24_031048, DVH24_002255, DVH24_017241, DVH24_017240, DVH24_016895, DVH24_017395, DVH24_017396, DVH24_017446, DVH24_042228, DVH24_035195, DVH24_021569, DVH24_011367, DVH24_000667, DVH24_001067
Structural constituent of cell wall, and Rapid ALkalinization Factor: DVH24_031048, DVH24_017241, DVH24_017395, DVH24_035195, DVH24_011367, DVH24_000667
Apical plasma membrane, and Pectinesterase inhibitor activity: DVH24_015621, DVH24_042421, DVH24_042423, DVH24_035698, DVH24_021409
Mostly uncharacterized, incl. Receptor-like protein 23-like, and Structural constituent of cell wall: DVH24_020000, DVH24_002406, DVH24_000314, DVH24_006800, DVH24_024457, DVH24_008224, DVH24_010793, DVH24_011004, DVH24_010973, DVH24_011005, DVH24_011371, DVH24_014726, DVH24_014787, DVH24_000827, DVH24_026138, DVH24_034028, DVH24_023335
Mostly uncharacterized, incl. Structural constituent of cell wall, and Detection of hormone stimulus: DVH24_020000, DVH24_006800, DVH24_024457, DVH24_008224, DVH24_011004, DVH24_010973, DVH24_011005, DVH24_011371, DVH24_000827, DVH24_026138, DVH24_023335
